Non-homologous end-joining - Suncus etruscus (white-toothed pygmy shrew)
KEGG pathway setr03450
Organism: Suncus etruscus (white-toothed pygmy shrew) (Eukaryotes > Animals > Mammals > Eulipotyphla)
Projected from a reference pathway through KEGG orthologs, so not all of it need apply to this organism.
Class: Genetic Information Processing > Replication and repair

Nonhomologous end joining (NHEJ) eliminates DNA double-strand breaks (DSBs) by direct ligation. NHEJ involves binding of the KU heterodimer to double-stranded DNA ends, recruitment of DNA-PKcs (MRX complex in yeast), processing of ends, and recruitment of the DNA ligase IV (LIG4)-XRCC4 complex, which brings about ligation. A recent study shows that bacteria accomplish NHEJ using just two proteins (Ku and DNA ligase), whereas eukaryotes require many factors. NHEJ repairs DSBs at all stages of the cell cycle, bringing about the ligation of two DNA DSBs without the need for sequence homology, and so is error-prone.

Genes:
- DNTT (126033413): DNA nucleotidylexotransferase [K00977; EC 2.7.7.31]
- POLL (126033838): DNA polymerase lambda isoform X1 [K03512; EC 2.7.7.7, 4.2.99.-]
- POLM (126031376): DNA-directed DNA/RNA polymerase mu [K03513; EC 2.7.7.7]
- FEN1 (126017674): flap endonuclease 1 [K04799; EC 3.1.-.-]
- PRKDC (126012011): DNA-dependent protein kinase catalytic subunit [K06642; EC 2.7.11.1]
- LIG4 (126015555): DNA ligase 4 [K10777; EC 6.5.1.1]
- MRE11 (126016035): double-strand break repair protein MRE11 [K10865]
- RAD50 (126027803): DNA repair protein RAD50 [K10866; EC 3.6.-.-]
- XRCC6 (126006226): ATP-dependent DNA helicase 2 subunit 1 [K10884]
- XRCC5 (126003971): ATP-dependent DNA helicase 2 subunit 2 [K10885]
- XRCC4 (125998009): DNA-repair protein XRCC4 [K10886]
- DCLRE1C (126014466): DNA cross-link repair 1C protein [K10887; EC 3.1.-.-]
- 126014467: DNA cross-link repair 1C protein [K10887; EC 3.1.-.-]
- NHEJ1 (126000884): non-homologous end-joining factor 1 [K10980]
